Pathway: Taurine and hypotaurine metabolism - Photobacterium atrarenae
KEGG pathway pate00430
Organism: Photobacterium atrarenae (Prokaryotes > Bacteria > other Gammaproteobacteria > Photobacterium)
Projected from a reference pathway through KEGG orthologs, so not all of it need apply to this organism.
Only part of this genome's gene assignments is listed here.
Class: Metabolism > Metabolism of other amino acids

Phosphate acetyltransferase-acetate kinase pathway, acetyl-CoA => acetate (module M00579, complete in this genome)
Step 1: Acetyl-CoA <=> Acetyl phosphate. Acetyl-CoA + Orthophosphate <=> CoA + Acetyl phosphate (R00230, EC 2.3.1.8). Catalysed by phosphate acetyltransferase: pta (NNL38_09540); phosphate acetyltransferase: pta (NNL38_03785); putative phosphotransacetylase: NNL38_10075.
Step 2: Acetyl phosphate <=> Acetate. ATP + Acetate <=> ADP + Acetyl phosphate (R00315, EC 2.7.2.1). Catalysed by acetate kinase: NNL38_03790, NNL38_19715.

Further reactions
  Sulfoacetaldehyde => Acetyl phosphate + Sulfite. Sulfoacetaldehyde + Orthophosphate <=> Acetyl phosphate + Sulfite (R05651, EC 2.3.3.15). Catalysed by sulfoacetaldehyde acetyltransferase: xsc (NNL38_09520).
  L-Glutamate => 2-Oxoglutarate. L-Glutamate + NAD+ + H2O <=> 2-Oxoglutarate + Ammonia + NADH + H+ (R00243, EC 1.4.1.2). Catalysed by glutamate dehydrogenase: NNL38_07980.
  Taurine => 5-L-Glutamyl-taurine. (5-L-Glutamyl)-peptide + Taurine <=> Peptide + 5-L-Glutamyl-taurine (R01687, EC 2.3.2.2). Catalysed by gamma-glutamyltranspeptidase / glutathione hydrolase: ggt (NNL38_15510).
  L-Alanine <=> Pyruvate. L-Alanine + NAD+ + H2O <=> Pyruvate + Ammonia + NADH + H+ (R00396, EC 1.4.1.1). Catalysed by alanine dehydrogenase: ald (NNL38_06375), ald (NNL38_10695).

Modules complete in this genome
  Phosphate acetyltransferase-acetate kinase pathway, acetyl-CoA => acetate (M00579)
